Streptomycin biosynthesis - Geomonas subterranea
KEGG pathway gsub00521
Organism: Geomonas subterranea (Prokaryotes > Bacteria > Thermodesulfobacteriota > Geomonas)
Derived from the reference map by orthology, which does not show that the pathway is active here.
Class: Metabolism > Biosynthesis of other secondary metabolites

Streptomycin is an aminocyclitol-aminoglycoside antibiotic produced by Streptomyces griseus. Streptomycin consists of aminocyclitol (streptidine), 6-deoxyhexose (streptose), and N-methyl-L-glucosamine moieties, which are formed by independent biosynthetic pathways. All of the moieties are derived from D-glucose. The streptidine moiety is synthesized via myo-inositol, which is then oxidized at C-1 and transaminated to give scyllo-inosamine. After phosphorylation, the compound is transamidinated by arginine. The same procedure is repeated at the C-3 position. The streptose moiety is made from D-glucose via a dTDP-glucose pathway. The exact biosynthetic route for the N-methyl-L-glucosamine moiety is unknown, though the biosynthetic gene cluster have been proposed.

dTDP-L-Rha biosynthesis, Glc-1P => dTDP-L-Rha (module M00793, complete in this genome):
(1) D-Glucose 1-phosphate => dTDP-glucose. dTTP + D-Glucose 1-phosphate <=> Diphosphate + dTDP-glucose (R02328, EC 2.7.7.24). Catalysed by glucose-1-phosphate thymidylyltransferase: rfbA (KP001_06740).
(2) dTDP-glucose => dTDP-4-oxo-6-deoxy-D-glucose. dTDP-glucose <=> dTDP-4-oxo-6-deoxy-D-glucose + H2O (R06513, EC 4.2.1.46). Catalysed by dTDP-glucose 4,6-dehydratase: rfbB (KP001_11610).
(3) dTDP-4-oxo-6-deoxy-D-glucose <=> dTDP-4-dehydro-beta-L-rhamnose (R06514, EC 5.1.3.13). Catalysed by dTDP-4-dehydrorhamnose 3,5-epimerase: KP001_06735, KP001_03030.
(4) dTDP-4-dehydro-beta-L-rhamnose => dTDP-L-rhamnose. dTDP-L-rhamnose + NADP+ <=> dTDP-4-dehydro-beta-L-rhamnose + NADPH + H+ (R02777, EC 1.1.1.133). Catalysed by dTDP-4-dehydrorhamnose reductase: rfbD (KP001_11605).

Further reactions:
- 1D-myo-Inositol 3-phosphate => myo-Inositol. 1D-myo-Inositol 3-phosphate + H2O <=> myo-Inositol + Orthophosphate (R01187, EC 3.1.3.25). Catalysed by myo-inositol-1(or 4)-monophosphatase: KP001_02575.
- D-Glucose => D-Glucose 6-phosphate. ATP + D-Glucose <=> ADP + D-Glucose 6-phosphate (R00299, EC 2.7.1.2). Catalysed by glucokinase: glk (KP001_06240); glucokinase: KP001_01040.

Modules complete in this genome:
- dTDP-L-Rha biosynthesis, Glc-1P => dTDP-L-Rha (M00793)
